Fatty acid biosynthesis in Sporobacter termitidis DSM 10068

Class: Lipid metabolism. Proteins placed by automatic annotation (unreviewed entries).

Member: beta-ketoacyl-[acyl-carrier-protein] synthase III (EC 2.3.1.180). Genes: fabH (SAMN02745823_01540, A0A1M5X217)
  malonyl-[ACP] + acetyl-CoA + H(+) = 3-oxobutanoyl-[ACP] + CO2 + CoA [RHEA:12080]
Member: 3-oxoacyl-[acyl-carrier-protein] reductase (EC 1.1.1.100). Genes: SAMN02745823_01544 (A0A1M5X322)
  a (3R)-hydroxyacyl-[ACP] + NADP(+) = a 3-oxoacyl-[ACP] + NADPH + H(+) [RHEA:17397]
Member: beta-ketoacyl-[acyl-carrier-protein] synthase I (EC 2.3.1.41); beta-ketoacyl-[acyl-carrier-protein] synthase II (EC 2.3.1.179). Genes: SAMN02745823_01545 (A0A1M5X2L1)
  a fatty acyl-[ACP] + malonyl-[ACP] + H(+) = a 3-oxoacyl-[ACP] + holo-[ACP] + CO2 [RHEA:22836]
  (9Z)-hexadecenoyl-[ACP] + malonyl-[ACP] + H(+) = 3-oxo-(11Z)-octadecenoyl-[ACP] + holo-[ACP] + CO2 [RHEA:55040]
Other members. Genes: acpP (SAMN02745823_00569, A0A1M5UL78), SAMN02745823_01312 (A0A1M5WJK4), SAMN02745823_01546 (A0A1M5X2D4), acpP (SAMN02745823_01541, A0A1M5X2X7), acpP (SAMN02745823_02659, A0A1M5YMD0)
